# Cell cycle organisation > mitosis and meiosis > meiotic recombination > meiotic crossover > class II interference-insensitive crossover pathway > MUS81-dependent pathway

Organism: Ceratophyllum demersum
Source: MapMan bin assignment (PLAZA 5.0)

Cell cycle organisation > mitosis and meiosis > meiotic recombination > meiotic crossover > class II interference-insensitive crossover pathway > MUS81-dependent pathway > MUS81-EME1 Holliday junction cleavage heterodimer (2):
- CDE01G0132
- CDE07G0129

Identifier: 13.3.5.5.2.1
Parent bin: Cell cycle organisation > mitosis and meiosis > meiotic recombination > meiotic crossover > class II interference-insensitive crossover pathway
Child terms with annotated genes: Cell cycle organisation > mitosis and meiosis > meiotic recombination > meiotic crossover > class II interference-insensitive crossover pathway > MUS81-dependent pathway > MUS81-EME1 Holliday junction cleavage heterodimer (2)
